Biotin biosynthesis in Pseudodesulfovibrio senegalensis

Class: Cofactor biosynthesis. Proteins placed by automatic annotation (unreviewed entries).

Sub-pathway: biotin from 7,8-diaminononanoate
Step 1 of 2: dethiobiotin synthase (EC 6.3.3.3); adenosylmethionine--8-amino-7-oxononanoate transaminase (EC 2.6.1.62). Genes: bioA (F8A88_14340, A0A6N6MXI8)
  (7R,8S)-7,8-diammoniononanoate + CO2 + ATP = (4R,5S)-dethiobiotin + ADP + phosphate + 3 H(+) [RHEA:15805]
  (8S)-8-amino-7-oxononanoate + S-adenosyl-L-methionine = S-adenosyl-4-methylsulfanyl-2-oxobutanoate + (7R,8S)-7,8-diammoniononanoate [RHEA:16861]
Step 2 of 2: biotin synthase (EC 2.8.1.6). Genes: bioB (F8A88_09095, A0A6N6N1Z1)
  (4R,5S)-dethiobiotin + (sulfur carrier)-SH + 2 reduced [2Fe-2S]-[ferredoxin] + 2 S-adenosyl-L-methionine = (sulfur carrier)-H + biotin + 2 5'-deoxyadenosine + 2 L-methionine + 2 oxidized [2Fe-2S]-[ferredoxin] [RHEA:22060]
